# Carbon fixation pathways in prokaryotes - Borrelia nietonii
KEGG pathway bny00720
Organism: Borrelia nietonii (Prokaryotes > Bacteria > Spirochaetota > Borrelia)
Derived from the reference map by orthology, which does not show that the pathway is active here.
Class: Metabolism > Energy metabolism

Carbon fixation is an important pathway for autotrophs living in various environments. Plants and cyanobacteria fix CO2 as organic compounds using solar energy mainly by the reductive pentose phosphate cycle (also called Calvin cycle, Calvin-Benson cycle, or Calvin-Benson-Bassham cycle). There are, at least, five additional carbon fixation pathways known to exist in autotrophic bacteria and archaea, which differ in reducing compounds, energy source, and oxygen sensitivity of enzymes. (i) The reductive citric acid cycle (Arnon-Buchanan cycle) is found in microaerophiles and anaerobes, such as green sulfur bacteria. In one complete turn of this cycle, four molecules of CO2 are fixed by the enzymes that are sensitive to oxygen, resulting in the production of one molecule of oxaloacetate, which is itself an intermediate of the cycle. (ii) The reductive acetyl-CoA pathway (Wood-Ljungdahl pathway) is found in strictly anaerobic bacteria and archaea (Proteobacteria, Planctomycetes, Spirochaetes, and Euryarchaeota), some of which are methane-forming. A bifunctional enzyme, carbon monoxide dehydrogenase/acetyl-CoA synthase, catalyzes the reactions from CO2 to CO and from CO2 to a methyl group, and then to generate acetyl-CoA. (iii) The 3-hydroxypropionate bicycle is found in some green non-sulphur bacteria of the family Chloroflexaceae. In one complete turn of this bicycle, three molecules of bicarbonate are converted into one molecule of pyruvate. In addition, this bicycle provides the secondary benefit of useful intermediates for biosynthesis: acetyl-CoA, glyoxylate, and succinyl-CoA. (iv) The hydroxypropionate-hydroxybutyrate cycle is found in aerobic Crenarchaeota, Acidianus, Metallosphaera, and Sulfolobales. Some of the intermediates and the carboxylation reactions are the same as in the 3-hydroxypropionate bicycle. One complete turn of this cycle generates two molecules of acetyl-CoA, one of which is reutilized in the the cycle and the other is removed for cell material biosynthesis. (v) The dicarboxylate-hydroxybutyrate cycle was named after its intermediates: succinate (a kind of dicarboxylate) and hydroxybutyrate. This cycle has been found only in Ignicoccus hospitals, a strictly anaerobic hyperthermophilic archaea. Recent genome study suggests that this cycle may exist in Desulfurococcales (to which Ignicoccus belongs) and Thermoproteales (a taxon close to the origin of archaea). The first half of the cycle, from acetyl-CoA to succinate-CoA, corresponds to the reductive citric acid cycle and the latter half of the cycle, from succinate-CoA to two molecules of acetyl-CoA, corresponds to the hydroxypropionate-hydroxybutyrate cycle.

Phosphate acetyltransferase-acetate kinase pathway, acetyl-CoA => acetate (module M00579, complete in this genome):
(1) Acetyl-CoA <=> Acetyl phosphate. Acetyl-CoA + Orthophosphate <=> CoA + Acetyl phosphate (R00230, EC 2.3.1.8). Catalysed by phosphate acetyltransferase: pta (bhYOR_000588).
(2) Acetyl phosphate <=> Acetate. ATP + Acetate <=> ADP + Acetyl phosphate (R00315, EC 2.7.2.1). Catalysed by acetate kinase: bhYOR_000626.

Further reactions:
- Acetoacetyl-CoA => Acetyl-CoA. 2 Acetyl-CoA <=> CoA + Acetoacetyl-CoA (R00238, EC 2.3.1.9). Catalysed by acetyl-CoA C-acetyltransferase: bhYOR_000107.
- 10-Formyltetrahydrofolate => 5,10-Methenyltetrahydrofolate. 5,10-Methenyltetrahydrofolate + H2O <=> 10-Formyltetrahydrofolate + H+ (R01655, EC 3.5.4.9). Catalysed by methylenetetrahydrofolate dehydrogenase (NADP+) / methenyltetrahydrofolate cyclohydrolase: bhYOR_000026.
- 5,10-Methenyltetrahydrofolate => 5,10-Methylenetetrahydrofolate. 5,10-Methylenetetrahydrofolate + NADP+ <=> 5,10-Methenyltetrahydrofolate + NADPH (R01220, EC 1.5.1.5). Catalysed by methylenetetrahydrofolate dehydrogenase (NADP+) / methenyltetrahydrofolate cyclohydrolase: bhYOR_000026.

Modules complete in this genome:
- Phosphate acetyltransferase-acetate kinase pathway, acetyl-CoA => acetate (M00579)
